One subsystem of Gut microbiome atlas model msp_0056, a genome-scale metabolic model of unclassified Lachnoclostridium (metagenomic species pangenome msp_0056): 4 reactions.
The model file names no subsystems; reactions are grouped by the subsystem or pathway that their identifiers have in BiGG, VMH, KEGG or MetaCyc, so a group may be only a fragment of its pathway.

1. 3-hydroxy-3-(4-methylpent-3-en-1-yl)glutaryl-CoA acetate-lyase, EC 4.1.99.-, 4.1.3.26
   3-Hydroxy-3-(4-methylpent-3-en-1-yl)glutaryl-CoA <-> Acetate + 7-Methyl-3-oxo-6-octenoyl-CoA  (cytosol)

2. 7-methyl-3-oxo-6-octenoyl-CoA:acetyl-CoA C-acyltransferase, EC 2.3.1.16
   CoA + 7-Methyl-3-oxo-6-octenoyl-CoA -> Acetyl-CoA + 5-Methylhex-4-enoyl-CoA  (cytosol)

3. 3-hydroxy-5-methylhex-4-enoyl-CoA hydro-lyase, EC 4.2.1.17
   H2O + (2E)-5-Methylhexa-2,4-dienoyl-CoA -> 3-Hydroxy-5-methylhex-4-enoyl-CoA  (cytosol)

4. 3-methylcrotonyl-CoA:acetyl-CoA C-acyltransferase, EC 2.3.1.16
   CoA + 5-Methyl-3-oxo-4-hexenoyl-CoA -> Acetyl-CoA + Dimethylacryloyl-CoA  (cytosol)

Subsystem: Geraniol degradation